Tryptophan metabolism - Torulaspora globosa
KEGG pathway tgb00380
Organism: Torulaspora globosa (Eukaryotes > Fungi > Ascomycetes > Saccharomycetes)
The steps and any description are KEGG's general ones. This genome's genes are matched to them by orthology.
Class: Metabolism > Amino acid metabolism

[NAD biosynthesis, tryptophan => quinolinate => NAD (module M00912, complete in this genome)]
1) L-Tryptophan => L-Formylkynurenine. L-Tryptophan + Oxygen <=> L-Formylkynurenine (R00678, EC 1.13.11.52). Catalysed by indoleamine 2,3-dioxygenase: HG536_0B04150.
2) L-Formylkynurenine => L-Kynurenine. L-Formylkynurenine + H2O <=> Formate + L-Kynurenine (R01959, EC 3.5.1.9). Catalysed by kynurenine formamidase: HG536_0A05530.
3) L-Kynurenine => 3-Hydroxy-L-kynurenine. L-Kynurenine + Oxygen + NADPH + H+ <=> 3-Hydroxy-L-kynurenine + NADP+ + H2O (R01960, EC 1.14.13.9). Catalysed by kynurenine 3-monooxygenase: HG536_0B04320.
4) 3-Hydroxy-L-kynurenine => 3-Hydroxyanthranilate. 3-Hydroxy-L-kynurenine + H2O <=> 3-Hydroxyanthranilate + L-Alanine (R02668, EC 3.7.1.3). Catalysed by kynureninase: HG536_0C00380.
5) 3-Hydroxyanthranilate => 2-Amino-3-carboxymuconate semialdehyde. 3-Hydroxyanthranilate + Oxygen <=> 2-Amino-3-carboxymuconate semialdehyde (R02665, EC 1.13.11.6). Catalysed by 3-hydroxyanthranilate 3,4-dioxygenase: HG536_0E05110.
6) 2-Amino-3-carboxymuconate semialdehyde => Quinolinate. Quinolinate + H2O <=> 2-Amino-3-carboxymuconate semialdehyde (R04293). Non-enzymatic.
7) Quinolinate => Nicotinate D-ribonucleotide. Nicotinate D-ribonucleotide + Diphosphate + CO2 <=> Quinolinate + 5-Phospho-alpha-D-ribose 1-diphosphate (R03348, EC 2.4.2.19). Catalysed by nicotinate-nucleotide pyrophosphorylase (carboxylating): HG536_0D05930.
8) Nicotinate D-ribonucleotide => Deamino-NAD+. ATP + Nicotinate D-ribonucleotide <=> Diphosphate + Deamino-NAD+ (R03005, EC 2.7.7.1, 2.7.7.18). Catalysed by nicotinamide mononucleotide adenylyltransferase: HG536_0C03890.
9) Deamino-NAD+ => NAD+. ATP + Deamino-NAD+ + L-Glutamine + H2O <=> AMP + Diphosphate + NAD+ + L-Glutamate (R00257, EC 6.3.5.1). Catalysed by NAD+ synthase (glutamine-hydrolysing): HG536_0E02830.

[Further reactions]
  3-Hydroxyanthranilate => Cinnavalininate. 2 3-Hydroxyanthranilate + 4 Oxygen <=> Cinnavalininate + 2 Superoxide + 2 Hydrogen peroxide + 2 H+ (R02670, EC 1.11.1.6). Catalysed by catalase: HG536_0B01590, HG536_0B01600, HG536_0H01440.
  Indole-3-acetaldehyde => Indole-3-acetate. Indole-3-acetaldehyde + NAD+ + H2O <=> Indole-3-acetate + NADH + H+ (R02678, EC 1.2.1.3). Catalysed by aldehyde dehydrogenase (NAD+): HG536_0A02670, HG536_0A03700, HG536_0C05100, HG536_0D01220, HG536_0F04670.
  (Indol-3-yl)acetamide => Indole-3-acetate. (Indol-3-yl)acetamide + H2O <=> Indole-3-acetate + Ammonia (R03096, EC 3.5.1.4). Catalysed by amidase: HG536_0C03700, HG536_0H01720.
  L-Formylkynurenine => Formylanthranilate. L-Formylkynurenine + H2O <=> Formylanthranilate + L-Alanine (R03936, EC 3.7.1.3). Catalysed by kynureninase: HG536_0C00380.
  Formylanthranilate => Anthranilate. Formylanthranilate + H2O <=> Formate + Anthranilate (R00988, EC 3.5.1.9). Catalysed by kynurenine formamidase: HG536_0A05530.
  L-Kynurenine => Anthranilate. L-Kynurenine + H2O <=> Anthranilate + L-Alanine (R00987, EC 3.7.1.3). Catalysed by kynureninase: HG536_0C00380.
  L-Kynurenine => 4-(2-Aminophenyl)-2,4-dioxobutanoate. L-Kynurenine + 2-Oxoglutarate <=> 4-(2-Aminophenyl)-2,4-dioxobutanoate + L-Glutamate (R01956, EC 2.6.1.7). Catalysed by kynurenine aminotransferase: HG536_0F02040.
  3-Hydroxy-L-kynurenine => 4-(2-Amino-3-hydroxyphenyl)-2,4-dioxobutanoate. 3-Hydroxy-L-kynurenine + 2-Oxoglutarate <=> 4-(2-Amino-3-hydroxyphenyl)-2,4-dioxobutanoate + L-Glutamate (R04171, EC 2.6.1.7). Catalysed by kynurenine aminotransferase: HG536_0F02040.
  2-Oxoadipate => Glutaryl-CoA. 2-Oxoadipate + CoA + NAD+ <=> Glutaryl-CoA + CO2 + NADH + H+ (R01933, EC 1.2.1.-). Catalysed by dihydrolipoyl dehydrogenase: HG536_0B06450; 2-oxoglutarate dehydrogenase E2 component (dihydrolipoamide succinyltransferase): HG536_0C01270.
  Acetoacetyl-CoA => Acetyl-CoA. 2 Acetyl-CoA <=> CoA + Acetoacetyl-CoA (R00238, EC 2.3.1.9). Catalysed by acetyl-CoA C-acetyltransferase: HG536_0H01610.
  5-Hydroxy-L-tryptophan => 5-Hydroxy-N-formylkynurenine. 5-Hydroxy-L-tryptophan + Oxygen <=> 5-Hydroxy-N-formylkynurenine (R02702, EC 1.13.11.52). Catalysed by indoleamine 2,3-dioxygenase: HG536_0B04150.
  5-Hydroxy-N-formylkynurenine => 5-Hydroxykynurenine. 5-Hydroxy-N-formylkynurenine + H2O <=> 5-Hydroxykynurenine + Formate (R04911, EC 3.5.1.9). Catalysed by kynurenine formamidase: HG536_0A05530.
  5-Hydroxyindoleacetaldehyde => 5-Hydroxyindoleacetate. 5-Hydroxyindoleacetaldehyde + NAD+ + H2O <=> 5-Hydroxyindoleacetate + H+ + NADH (R04903, EC 1.2.1.3). Catalysed by aldehyde dehydrogenase (NAD+): HG536_0A02670, HG536_0A03700, HG536_0C05100, HG536_0D01220, HG536_0F04670.
  Serotonin => Formyl-5-hydroxykynurenamine. Serotonin + Oxygen <=> Formyl-5-hydroxykynurenamine (R02909, EC 1.13.11.52). Catalysed by indoleamine 2,3-dioxygenase: HG536_0B04150.
  Melatonin => Formyl-N-acetyl-5-methoxykynurenamine. Melatonin + Oxygen <=> Formyl-N-acetyl-5-methoxykynurenamine (R03628, EC 1.13.11.52). Catalysed by indoleamine 2,3-dioxygenase: HG536_0B04150.

[Other genes on the map]
  HG536_0D05130: uncharacterized protein [K00838; EC 2.6.1.57, 2.6.1.39, 2.6.1.27, 2.6.1.5]

[Modules complete in this genome]
  NAD biosynthesis, tryptophan => quinolinate => NAD (M00912)
